A KEGG organism pathway
Organism: Mycoplasmopsis equigenitalium (Prokaryotes > Bacteria > Mycoplasmatota > Mycoplasmopsis)
Genes are placed on KEGG's reference pathway by orthology. The organism may not use every step.
Only part of this genome's gene assignments is listed here.

[Genes]
  mnmA (NPA09_02615): tRNA-uridine 2-sulfurtransferase [K00566; EC 2.8.1.13]
  thiI (NPA09_01110): tRNA uracil 4-sulfurtransferase [K03151; EC 2.8.1.4]

Name of this pathway: Sulfur relay system - Mycoplasmopsis equigenitalium
KEGG pathway meqi04122
Class: Genetic Information Processing > Folding, sorting and degradation
